Pathway: Tyrosine metabolism - Pseudothermotoga thermarum
KEGG pathway tta00350
Organism: Pseudothermotoga thermarum (Prokaryotes > Bacteria > Thermotogota > Pseudothermotoga)
The steps and any description are KEGG's general ones. This genome's genes are matched to them by orthology.
Only part of this genome's gene assignments is listed here.
Class: Metabolism > Amino acid metabolism

[Reactions]
L-Tyrosine <=> 3-(4-Hydroxyphenyl)pyruvate. L-Tyrosine + 2-Oxoglutarate <=> 3-(4-Hydroxyphenyl)pyruvate + L-Glutamate (R00734, EC 2.6.1.1). Catalysed by aspartate aminotransferase: Theth_1270.
